Organism: Priestia veravalensis. Proteins placed by automatic annotation (unreviewed entries).

Sub-pathway: D-glyceraldehyde 3-phosphate and glycerone phosphate from D-glucose
Step 2 of 4: glucose-6-phosphate isomerase (EC 5.3.1.9). Genes: pgi (AS180_13450, A0A0V8JK20)
  alpha-D-glucose 6-phosphate = beta-D-fructose 6-phosphate [RHEA:11816]
Step 3 of 4: 6-phosphofructokinase (EC 2.7.1.11). Genes: pfkA (AS180_15965, A0A0V8JIY6)
  beta-D-fructose 6-phosphate + ATP = beta-D-fructose 1,6-bisphosphate + ADP + H(+) [RHEA:16109]

Sub-pathway: D-glyceraldehyde 3-phosphate from glycerone phosphate
Step 1 of 1: triose-phosphate isomerase (EC 5.3.1.1). Genes: tpiA (AS180_10585, A0A0V8JLK6)
  D-glyceraldehyde 3-phosphate = dihydroxyacetone phosphate [RHEA:18585]

Sub-pathway: pyruvate from D-glyceraldehyde 3-phosphate
Step 2 of 5: phosphoglycerate kinase (EC 2.7.2.3). Genes: pgk (AS180_10580, A0A0V8JLJ2)
  (2R)-3-phosphoglycerate + ATP = (2R)-3-phospho-glyceroyl phosphate + ADP [RHEA:14801]
Step 3 of 5: phosphoglycerate mutase (2,3-diphosphoglycerate-dependent) (EC 5.4.2.11); phosphoglycerate mutase (2,3-diphosphoglycerate-independent) (EC 5.4.2.12). Genes: gpmI (AS180_10590, A0A0V8JLM7)
  (2R)-2-phosphoglycerate = (2R)-3-phosphoglycerate [RHEA:15901]
Step 4 of 5: phosphopyruvate hydratase (EC 4.2.1.11). Genes: eno (AS180_10595, A0A0V8JLI5)
  (2R)-2-phosphoglycerate = phosphoenolpyruvate + H2O [RHEA:10164]
Step 5 of 5: pyruvate kinase (EC 2.7.1.40). Genes: AS180_11985 (A0A0V8JKP6)
  pyruvate + ATP = phosphoenolpyruvate + ADP + H(+) [RHEA:18157]

Pathway: glycolysis (carbohydrate degradation) in Priestia veravalensis.
